Pathway: Quorum sensing - Microlunatus sp. Gsoil 973
KEGG pathway micg02024
Organism: Microlunatus sp. Gsoil 973 (Prokaryotes > Bacteria > Actinomycetota > Microlunatus)
The steps and any description are KEGG's general ones. This genome's genes are matched to them by orthology.
Class: Cellular Processes > Cellular community - prokaryotes

Quorum sensing (QS) is a regulatory system that allows bacteria to share information about cell density and adjust gene expression accordingly. All QS bacteria produce and release chemical signal molecules called autoinducers (AIs) that increase in concentration as a function of cell density. The most commonly studied AIs belong to one of the following three categories: acylated homoserine lactones, also referred to as AI-1, used by Gram-negative bacteria; peptide signals, used by Gram-positive bacteria; and AI-2, used by both Gram-negative and Gram-positive bacteria. QS can be divided into at least 4 steps: production of AIs by the bacterial cell; release of AIs, either actively or passively, into the surrounding environment; recognition of AIs by specific receptors; and leading to changes in gene regulation once they exceed a threshold concentration. The processes controlled by QS include virulence, competence, conjugation, antibiotic production, motility, sporulation, and biofilm formation.

Genes
* GJV80_05730: anthranilate synthase component I [K01657; EC 4.1.3.27]
* GJV80_02650: 3-deoxy-7-phosphoheptulonate synthase class II [K01626; EC 2.5.1.54]
* GJV80_07435: 3-deoxy-7-phosphoheptulonate synthase [K01626; EC 2.5.1.54]
* GJV80_01170: extracellular solute-binding protein [K02055]
* GJV80_01160: ABC transporter permease subunit [K02053]
* GJV80_01155: ATP-binding cassette domain-containing protein [K02052]
* GJV80_00630: ABC transporter substrate-binding protein [K01999]
* GJV80_02925: ABC transporter substrate-binding protein [K01999]
* GJV80_02930: iron chelate uptake ABC transporter family permease subunit [K01997]
* GJV80_02935: branched-chain amino acid ABC transporter permease [K01998]
* GJV80_02940: ATP-binding cassette domain-containing protein [K01995]
* GJV80_02945: ATP-binding cassette domain-containing protein [K01996]
* GJV80_19510: MBL fold metallo-hydrolase [K13075; EC 3.1.1.81]
* GJV80_00780: AMP-binding protein [K01897; EC 6.2.1.3]
* GJV80_21715: AMP-binding protein [K01897; EC 6.2.1.3]
* GJV80_15565: cyclic nucleotide-binding domain-containing protein [K10914]
* ribA (GJV80_17420): GTP cyclohydrolase II RibA [K01497; EC 3.5.4.25]
* ribD (GJV80_21590): bifunctional diaminohydroxyphosphoribosylaminopyrimidine deaminase/5-amino-6-(5-phosphoribosylamino)uracil reductase RibD [K11752; EC 3.5.4.26, 1.1.1.193]
* GJV80_09320: hypothetical protein [K15580]
* GJV80_12285: ABC transporter substrate-binding protein [K15580]
* GJV80_21140: peptide ABC transporter substrate-binding protein [K15580]
* GJV80_21800: ABC transporter substrate-binding protein [K15580]
* GJV80_09305: ABC transporter permease subunit [K15581]
* GJV80_12280: ABC transporter permease subunit [K15581]
* GJV80_21145: ABC transporter permease subunit [K15581]
* GJV80_21795: ABC transporter permease subunit [K15581]
* GJV80_09310: ABC transporter permease subunit [K15582]
* GJV80_12275: ABC transporter permease subunit [K15582]
* GJV80_21150: ABC transporter permease subunit [K15582]
* GJV80_21790: ABC transporter permease subunit [K15582]
* GJV80_12270: ATP-binding cassette domain-containing protein [K15583]
* GJV80_21155: ATP-binding cassette domain-containing protein [K15583]
* GJV80_21785: ATP-binding cassette domain-containing protein [K15583]
* GJV80_12265: dipeptide ABC transporter ATP-binding protein [K10823]
* GJV80_21160: ATP-binding cassette domain-containing protein [K10823]
* GJV80_01295: ABC transporter substrate-binding protein [K02035]
* GJV80_02710: ABC transporter substrate-binding protein [K02035]
* GJV80_03055: ABC transporter substrate-binding protein [K02035]
* GJV80_03550: ABC transporter substrate-binding protein [K02035]
* GJV80_07615: hypothetical protein [K02035]
* GJV80_07620: hypothetical protein [K02035]
* GJV80_07705: hypothetical protein [K02035]
* GJV80_07925: peptide ABC transporter substrate-binding protein [K02035]
* GJV80_08065: ABC transporter substrate-binding protein [K02035]
* GJV80_09245: ABC transporter substrate-binding protein [K02035]
* GJV80_09270: ABC transporter substrate-binding protein [K02035]
* GJV80_09460: ABC transporter substrate-binding protein [K02035]
* GJV80_09475: hypothetical protein [K02035]
* GJV80_09480: hypothetical protein [K02035]
* GJV80_10715: hypothetical protein [K02035]
* GJV80_17175: ABC transporter substrate-binding protein [K02035]
* GJV80_17765: hypothetical protein [K02035]
* GJV80_20885: hypothetical protein [K02035]
* GJV80_20920: ABC transporter substrate-binding protein [K02035]
* GJV80_22240: ABC transporter substrate-binding protein [K02035]
* GJV80_01300: ABC transporter permease subunit [K02033]
* GJV80_02715: ABC transporter permease subunit [K02033]
* GJV80_07610: ABC transporter permease subunit [K02033]
* GJV80_07920: ABC transporter permease subunit [K02033]
* GJV80_08070: ABC transporter permease subunit [K02033]
* GJV80_08730: ABC transporter permease subunit [K02033]
* GJV80_09295: ABC transporter permease subunit [K02033]
* GJV80_09455: ABC transporter permease subunit [K02033]
* GJV80_09485: ABC transporter permease subunit [K02033]
* GJV80_17160: ABC transporter permease subunit [K02033]
* GJV80_17760: ABC transporter permease subunit [K02033]
* GJV80_18355: ABC transporter permease subunit [K02033]
* GJV80_20880: ABC transporter permease subunit [K02033]
* GJV80_22235: ABC transporter permease subunit [K02033]
* GJV80_01305: ABC transporter permease subunit [K02034]
* GJV80_02720: ABC transporter permease subunit [K02034]
* GJV80_03065: ABC transporter permease subunit [K02034]
* GJV80_07600: ABC transporter permease subunit [K02034]
* GJV80_07915: ABC transporter permease subunit [K02034]
* GJV80_08075: ABC transporter permease subunit [K02034]
* GJV80_08735: ABC transporter permease subunit [K02034]
* GJV80_09290: ABC transporter permease subunit [K02034]
* GJV80_09490: ABC transporter permease subunit [K02034]
* GJV80_17165: ABC transporter permease subunit [K02034]
* GJV80_17755: ABC transporter permease subunit [K02034]
* GJV80_18360: ABC transporter permease subunit [K02031]
* GJV80_20875: ABC transporter permease subunit [K02034]
* GJV80_22230: ABC transporter permease subunit [K02034]
* GJV80_03050: dipeptide ABC transporter ATP-binding protein [K02031]
* GJV80_07595: ATP-binding cassette domain-containing protein [K02031]
* GJV80_07910: ATP-binding cassette domain-containing protein [K02031]
* GJV80_08080: ATP-binding cassette domain-containing protein [K02031]
* GJV80_08740: dipeptide ABC transporter ATP-binding protein [K02031]
* GJV80_09285: ATP-binding cassette domain-containing protein [K02031]
* GJV80_09315: dipeptide ABC transporter ATP-binding protein [K02031]
* GJV80_09495: ATP-binding cassette domain-containing protein [K02031]
* GJV80_17170: dipeptide ABC transporter ATP-binding protein [K02031]
* GJV80_17750: ATP-binding cassette domain-containing protein [K02031]
* GJV80_20870: ATP-binding cassette domain-containing protein [K02031]
* GJV80_22225: ATP-binding cassette domain-containing protein [K02031]
* GJV80_01315: ATP-binding cassette domain-containing protein [K02032]
* GJV80_07590: ATP-binding cassette domain-containing protein [K02032]
* GJV80_08085: dipeptide ABC transporter ATP-binding protein [K02032]
* GJV80_09280: ATP-binding cassette domain-containing protein [K02032]
* GJV80_09440: ATP-binding cassette domain-containing protein [K02032]
* GJV80_09535: ATP-binding cassette domain-containing protein [K02032]
* GJV80_20865: ATP-binding cassette domain-containing protein [K02032]
* yidC (GJV80_18795): membrane protein insertase YidC [K03217]
* secE (GJV80_21740): preprotein translocase subunit SecE [K03073]
* secG (GJV80_03160): preprotein translocase subunit SecG [K03075]
* secY (GJV80_22070): preprotein translocase subunit SecY [K03076]
* yajC (GJV80_07665): preprotein translocase subunit YajC [K03210]
* secA (GJV80_04340): preprotein translocase subunit SecA [K03070; EC 7.4.2.8]
* GJV80_19645: accessory Sec system translocase SecA2 [K03070; EC 7.4.2.8]
* ftsY (GJV80_03840): signal recognition particle-docking protein FtsY [K03110]
* GJV80_03860: signal recognition particle protein [K03106; EC 3.6.5.4]
* GJV80_06980: phospholipase [K01114; EC 3.1.4.3]
* GJV80_08310: phospholipase [K01114; EC 3.1.4.3]
